Pyruvate metabolism - Ehrlichia sp. JZT12
KEGG pathway ehj00620
Organism: Ehrlichia sp. JZT12 (Prokaryotes > Bacteria > Alphaproteobacteria > Ehrlichia)
The steps and any description are KEGG's general ones. This genome's genes are matched to them by orthology.
Class: Metabolism > Carbohydrate metabolism

## Pyruvate oxidation, pyruvate => acetyl-CoA (module M00307, complete in this genome)
(1) Pyruvate + Thiamin diphosphate => 2-(alpha-Hydroxyethyl)thiamine diphosphate. Pyruvate + Thiamin diphosphate <=> 2-(alpha-Hydroxyethyl)thiamine diphosphate + CO2 (R00014, EC 1.2.4.1). Catalysed by pyruvate dehydrogenase E1 component subunit alpha: pdhA (K6025_05420); pyruvate dehydrogenase E1 component subunit beta: K6025_00110.
(2) 2-(alpha-Hydroxyethyl)thiamine diphosphate + Enzyme N6-(lipoyl)lysine <=> [Dihydrolipoyllysine-residue acetyltransferase] S-acetyldihydrolipoyllysine + Thiamin diphosphate (R03270, EC 1.2.4.1). Catalysed by pyruvate dehydrogenase E1 component subunit alpha: pdhA; pyruvate dehydrogenase E1 component subunit beta: K6025_00110.
(3) [Dihydrolipoyllysine-residue acetyltransferase] S-acetyldihydrolipoyllysine <=> Acetyl-CoA + Enzyme N6-(dihydrolipoyl)lysine. Acetyl-CoA + Enzyme N6-(dihydrolipoyl)lysine <=> CoA + [Dihydrolipoyllysine-residue acetyltransferase] S-acetyldihydrolipoyllysine (R02569, EC 2.3.1.12). Catalysed by pyruvate dehydrogenase E2 component (dihydrolipoyllysine-residue acetyltransferase): K6025_00400.
Alternative to steps 1-3: Pyruvate => Acetyl-CoA. Pyruvate + CoA + NAD+ <=> Acetyl-CoA + CO2 + NADH + H+ (R00209, EC 1.2.1.104). Catalysed by pyruvate dehydrogenase E1 component subunit alpha: pdhA; pyruvate dehydrogenase E1 component subunit beta: K6025_00110; dihydrolipoyl dehydrogenase: lpdA (K6025_01450), lpdA (K6025_03830); pyruvate dehydrogenase E2 component (dihydrolipoyllysine-residue acetyltransferase): K6025_00400.
(4) Enzyme N6-(dihydrolipoyl)lysine <=> Enzyme N6-(lipoyl)lysine. Enzyme N6-(dihydrolipoyl)lysine + NAD+ <=> Enzyme N6-(lipoyl)lysine + NADH + H+ (R07618, EC 1.8.1.4). Catalysed by dihydrolipoyl dehydrogenase: lpdA.

## Further reactions
Pyruvate <=> Phosphoenolpyruvate. ATP + Pyruvate + Orthophosphate <=> AMP + Phosphoenolpyruvate + Diphosphate (R00206, EC 2.7.9.1). Catalysed by pyruvate, orthophosphate dikinase: ppdK (K6025_04640).
Oxaloacetate <=> (S)-Malate. (S)-Malate + NAD+ <=> Oxaloacetate + NADH + H+ (R00342, EC 1.1.1.37). Catalysed by malate dehydrogenase: mdh (K6025_03140).
(S)-Malate <=> Fumarate. (S)-Malate <=> Fumarate + H2O (R01082, EC 4.2.1.2). Catalysed by fumarate hydratase, class II: fumC (K6025_04455).

## Modules complete in this genome
Pyruvate oxidation, pyruvate => acetyl-CoA (M00307)
